Galactose metabolism in Alicyclobacillus tolerans

Class: Carbohydrate metabolism. Proteins placed by automatic annotation (unreviewed entries).

Member: galactokinase (EC 2.7.1.6). Genes: galK (SAMN05443507_12529, A0A1M6W286)
  alpha-D-galactose + ATP = alpha-D-galactose 1-phosphate + ADP + H(+) [RHEA:13553]
Member: UDP-glucose--hexose-1-phosphate uridylyltransferase (EC 2.7.7.12). Genes: SAMN05443507_12531 (A0A1M6W2F0)
  alpha-D-galactose 1-phosphate + UDP-alpha-D-glucose = alpha-D-glucose 1-phosphate + UDP-alpha-D-galactose [RHEA:13989]
Member: UDP-glucose 4-epimerase (EC 5.1.3.2). Genes: SAMN05443507_12528 (A0A1M6W1R6)
  UDP-alpha-D-glucose = UDP-alpha-D-galactose [RHEA:22168]
